Threonine and Lysine Metabolism in Intestinibacillus massiliensis type strain Marseille P3216
Subsystem of EMBL GEMs Intestinibacillus massiliensis type strain Marseille P3216, a genome-scale metabolic model of Intestinibacillus massiliensis type strain Marseille P3216. It holds 13 reactions and 16 genes.
The model file names no subsystems; reactions are grouped by the subsystem or pathway that their identifiers have in BiGG, VMH, KEGG or MetaCyc, so a group may be only a fragment of its pathway.

1. Aspartate kinase (ASPK), EC 2.7.2.4
   L-Aspartate + ATP <=> 4-Phospho-L-aspartate + ADP  (cytosol)
   Genes: WP_087065277.1 or WP_087065279.1

2. L-allo-threonine dehydrogenase (ATHRDHr), EC 1.1.1.381
   L-Allo-threonine + NADP+ <=> L-2-Amino-3-oxobutanoate + H+ + NADPH  (cytosol)
   Genes: WP_087065459.1

3. Homoserine dehydrogenase (NADPH) (HSDy), EC 1.1.1.3
   L-Homoserine + NADP+ <=> L-Aspartate 4-semialdehyde + H+ + NADPH  (cytosol)
   Genes: WP_087065280.1

4. Dihydrodipicolinate synthase (DHDPS)
   L-Aspartate 4-semialdehyde + Pyruvate => 2,3-Dihydrodipicolinate + H+ + 2 H2O  (cytosol)
   Genes: WP_087065689.1 or WP_087065764.1

5. Dihydrodipicolinate reductase (NADPH) (DHDPRy), EC 1.3.1.26
   2,3-Dihydrodipicolinate + H+ + NADPH => NADP+ + 2,3,4,5-Tetrahydrodipicolinate  (cytosol)
   Genes: WP_087065688.1

6. Tetrahydrodipicolinate succinylase (THDPS), EC 2.3.1.117
   H2O + Succinyl-CoA + 2,3,4,5-Tetrahydrodipicolinate => CoA + N-Succinyl-2-L-amino-6-oxoheptanedioate  (cytosol)

7. Succinyldiaminopimelate transaminase (SDPTA), EC 2.6.1.17
   2-Oxoglutarate + N-Succinyl-LL-2,6-diaminoheptanedioate <=> L-Glutamate + N-Succinyl-2-L-amino-6-oxoheptanedioate  (cytosol)
   Genes: WP_087064928.1 or WP_087065807.1

8. Homoserine kinase (HSK), EC 2.7.1.39
   ATP + L-Homoserine => ADP + H+ + O-Phospho-L-homoserine  (cytosol)
   Genes: WP_087065278.1

9. Threonine synthase (THRS), EC 4.2.3.1
   H2O + O-Phospho-L-homoserine => Phosphate + L-Threonine  (cytosol)
   Genes: WP_087064693.1

10. Succinyl-diaminopimelate desuccinylase (SDPDS), EC 3.5.1.18
   H2O + N-Succinyl-LL-2,6-diaminoheptanedioate => LL-2,6-Diaminoheptanedioate + Succinate  (cytosol)
   Genes: WP_087066580.1

11. Diaminopimelate epimerase (DAPE), EC 5.1.1.7
   LL-2,6-Diaminoheptanedioate <=> Meso-2,6-Diaminoheptanedioate  (cytosol)
   Genes: WP_087066209.1

12. Diaminopimelate decarboxylase (DAPDC), EC 4.1.1.20
   Meso-2,6-Diaminoheptanedioate + H+ => CO2 + L-Lysine  (cytosol)
   Genes: WP_087066311.1

13. Lysine decarboxylase (LYSDC), EC 4.1.1.18
   H+ + L-Lysine => 1,5-Diaminopentane + CO2  (cytosol)
   Genes: WP_087064296.1 or WP_087065642.1